Guanine degradation in Vreelandella salicampi

Class: Purine metabolism. Proteins placed by automatic annotation (unreviewed entries).

Sub-pathway: xanthine from guanine
Step 1 of 1: guanine deaminase (EC 3.5.4.3). Genes: guaD (HZS81_10715, A0A7Z0LLK9)
  guanine + H2O + H(+) = xanthine + NH4(+) [RHEA:14665]
